Chromatin organisation > post-translational histone modification > histone acetylation > NuA4 histone acetyltransferase complex > Piccolo module
Brassica napus, MapMan bin assignment (PLAZA 5.0)

Identifier: 12.3.1.1.1
Parent bin: Chromatin organisation > post-translational histone modification > histone acetylation > NuA4 histone acetyltransferase complex
Child terms with annotated genes: Chromatin organisation > post-translational histone modification > histone acetylation > NuA4 histone acetyltransferase complex > Piccolo module > component EPL1 (6); Chromatin organisation > post-translational histone modification > histone acetylation > NuA4 histone acetyltransferase complex > Piccolo module > component EAF6 (2); Chromatin organisation > post-translational histone modification > histone acetylation > NuA4 histone acetyltransferase complex > Piccolo module > acetyltransferase component HAM (4); Chromatin organisation > post-translational histone modification > histone acetylation > NuA4 histone acetyltransferase complex > Piccolo module > methylation reader component ING1 (4)

Chromatin organisation > post-translational histone modification > histone acetylation > NuA4 histone acetyltransferase complex > Piccolo module > component EPL1 (6):
- A02p22460
- A07p27360
- A07p44160
- C02p36140
- C06p30220
- C06p52890

Chromatin organisation > post-translational histone modification > histone acetylation > NuA4 histone acetyltransferase complex > Piccolo module > component EAF6 (2):
A04p07650, C04p41340

Chromatin organisation > post-translational histone modification > histone acetylation > NuA4 histone acetyltransferase complex > Piccolo module > acetyltransferase component HAM (4):
C09p67790 A09p08740 A10p27700 C09p09880

Chromatin organisation > post-translational histone modification > histone acetylation > NuA4 histone acetyltransferase complex > Piccolo module > methylation reader component ING1 (4):
A04p09620 A07p08220 C04p43190 C07p12760
